Organism: Geoglobus ahangari. Proteins placed by automatic annotation (unreviewed entries).

Sub-pathway: L-seryl-tRNA(Sec) from L-serine and tRNA(Sec)
Step 1 of 1: serine--tRNA ligase (EC 6.1.1.11). Genes: serS (GAH_00768, A0A0F7IFK7)
  tRNA(Sec) + L-serine + ATP = L-seryl-tRNA(Sec) + AMP + diphosphate + H(+) [RHEA:42580]
  tRNA(Ser) + L-serine + ATP = L-seryl-tRNA(Ser) + AMP + diphosphate + H(+) [RHEA:12292]

Pathway: selenocysteinyl-tRNA(Sec) biosynthesis (aminoacyl-trna biosynthesis) in Geoglobus ahangari.
